Organism: Rattus rattus
Source: Rat Genome Database Pathway Ontology annotations
Evidence codes: ISO sequence orthology

Genes annotated directly: ISO from SMPDB (20):
Aldh4a1, Arg1, Asl, Ass1, Ckb, Cps1, Dao, Eprs1, Gamt, Gatm, Glud1, Got1, Nos1, Oat, Otc, P4ha3, Prodh, Pycr2, Rars2, Slc25a15

Pathway: gyrate atrophy pathway
A progressive atrophy of the choroid and retina resulting from alterations in amino acid metabolic pathways involving ornithine aminotransferase enzyme.
Identifier: PW:0001807
Parent terms: is a sensory system disease pathway
